# Photosynthesis > photophosphorylation > photosystem II > repair and reassembly cycle > repair factor (PPL1)

Organism: Brassica oleracea
Source: MapMan bin assignment (PLAZA 5.0)

Genes assigned to this bin (1):
- BolC4t25275H

Identifier: 1.1.1.4.4
Parent bin: Photosynthesis > photophosphorylation > photosystem II > repair and reassembly cycle
